GDP-L-fucose biosynthesis via de novo pathway in Sparus aurata

Class: Nucleotide-sugar biosynthesis. Proteins placed by automatic annotation (unreviewed entries).

Sub-pathway: GDP-L-fucose from GDP-alpha-D-mannose
Step 1 of 2: GDP-mannose 4,6-dehydratase (EC 4.2.1.47). Genes: gmds (A0A671VVN5)
  GDP-alpha-D-mannose = GDP-4-dehydro-alpha-D-rhamnose + H2O [RHEA:23820]

Not placed at a step:
Other members. Genes: GFUS (A0A671USX4)
